XMP biosynthesis via de novo pathway in Campylobacter corcagiensis

Class: Purine metabolism. Proteins placed by automatic annotation (unreviewed entries).

Sub-pathway: XMP from IMP
Step 1 of 1: IMP dehydrogenase (EC 1.1.1.205). Genes: guaB (IMC76_01260, A0A7M1LFX2)
  IMP + NAD(+) + H2O = XMP + NADH + H(+) [RHEA:11708]
